phaeogem Pelvetia canaliculata: taurine biosynthesis I
Organism: Pelvetia canaliculata
5 reactions and 5 genes.

1. L-Cysteine:oxygen oxidoreductase (CYSTEINE-DIOXYGENASE-RXN)
   dioxygen + L-cysteine => H+ + 3-sulfino-L-alanine  (cytosol)
   Genes: (P_canaliculata_contig197_9881_1) or (P_canaliculata_contig11884_2414_1) or (P_canaliculata_contig99181_24033_1)

2. rxn01758 (RXN-18356)
   3-sulfino-L-alanine + H2O + NAD+ => L-cysteate + NADH + H+  (cytosol)

3. 3-Sulfoalanine carboxy-lyase (CYSTAUR-RXN)
   H+ + L-cysteate => taurine + CO2  (cytosol)
   Genes: P_canaliculata_contig169676_8475_1 and P_canaliculata_contig1_9_1

4. 3-Sulfino-L-alanine carboxy-lyase (SULFINOALANINE-DECARBOXYLASE-RXN)
   H+ + 3-sulfino-L-alanine => hypotaurine + CO2  (cytosol)
   Genes: P_canaliculata_contig169676_8475_1 and P_canaliculata_contig1_9_1

5. hypotaurine:NAD+ oxidoreductase (HYPOTAURINE-DEHYDROGENASE-RXN)
   hypotaurine + H2O + NAD+ => taurine + NADH + H+  (cytosol)